# Thiamine metabolism - Capnocytophaga canimorsus
KEGG pathway ccm00730
Organism: Capnocytophaga canimorsus (Prokaryotes > Bacteria > Bacteroidota > Capnocytophaga)
Projected from a reference pathway through KEGG orthologs, so not all of it need apply to this organism.
Class: Metabolism > Metabolism of cofactors and vitamins

## Reactions
Thiamin monophosphate => Thiamin diphosphate. ATP + Thiamin monophosphate <=> ADP + Thiamin diphosphate (R00617, EC 2.7.4.16). Catalysed by thiamine-monophosphate kinase: Ccan_23540.
Glycine => Iminoglycine. Glycine + Oxygen <=> Iminoglycine + Hydrogen peroxide (R07463, EC 1.4.3.19). Catalysed by glycine oxidase: Ccan_01650.
Thiamin monophosphate => Thiamine. Thiamin monophosphate + H2O <=> Thiamine + Orthophosphate (R02135, EC 3.1.3.1, 3.1.3.100). Catalysed by alkaline phosphatase: Ccan_15370; ribosome biogenesis GTPase / thiamine phosphate phosphatase: Ccan_02190.
Thiamin diphosphate => Thiamin monophosphate. Thiamin diphosphate + H2O <=> Thiamin monophosphate + Orthophosphate (R00615, EC 3.6.1.-). Catalysed by ribosome biogenesis GTPase / thiamine phosphate phosphatase: Ccan_02190.
Thiamin diphosphate => Thiamin triphosphate. Thiamin diphosphate + ADP <=> Thiamin triphosphate + AMP (R11319, EC 2.7.4.3). Catalysed by adenylate kinase: Ccan_21790.
D-Glyceraldehyde 3-phosphate + Pyruvate => 1-Deoxy-D-xylulose 5-phosphate. Pyruvate + D-Glyceraldehyde 3-phosphate <=> 1-Deoxy-D-xylulose 5-phosphate + CO2 (R05636, EC 2.2.1.7). Catalysed by 1-deoxy-D-xylulose-5-phosphate synthase: Ccan_18650.
[Enzyme]-cysteine + L-Cysteine => [Enzyme]-S-sulfanylcysteine. [Enzyme]-cysteine + L-Cysteine <=> [Enzyme]-S-sulfanylcysteine + L-Alanine (R07460, EC 2.8.1.7). Catalysed by cysteine desulfurase: Ccan_13960.
